External stimuli response > temperature > cold response
Durio zibethinus, MapMan bin assignment (PLAZA 5.0)

Identifier: 26.4.3
Parent bin: External stimuli response > temperature
Child terms with annotated genes: External stimuli response > temperature > cold response > cold sensor (COLD1) (2); External stimuli response > temperature > cold response > cold-responsive mRNA chaperone (CSD) (7); External stimuli response > temperature > cold response > cold-responsive protein kinase (CRPK) (4); External stimuli response > temperature > cold response > ICE-CBF cold acclimation transcriptional cascade (9)

External stimuli response > temperature > cold response > cold sensor (COLD1) (2):
Duzib106G2059, Duzib128G1855

External stimuli response > temperature > cold response > cold-responsive mRNA chaperone (CSD) (7):
- Duzib116G0847
- Duzib187G0947
- Duzib093G0015
- Duzib147G0333
- Duzib132G0788
- Duzib052G0205
- Duzib041G0610

External stimuli response > temperature > cold response > cold-responsive protein kinase (CRPK) (4):
Duzib187G0656, Duzib213G0526, Duzib213G0946, Duzib187G1756

External stimuli response > temperature > cold response > ICE-CBF cold acclimation transcriptional cascade (9):
Duzib068G0589, Duzib068G0744, Duzib068G0758, Duzib084G0666, Duzib084G1216, Duzib147G0556, Duzib187G0201, Duzib205G1937, Duzib264G0629
